A KEGG organism pathway
Organism: Lagenorhynchus albirostris (white-beaked dolphin) (Eukaryotes > Animals > Mammals > Artiodactyla)
Projected from a reference pathway through KEGG orthologs, so not all of it need apply to this organism.

Interactions and regulation (reference wiring, genes placed by orthology):
* Nicotine activates CHRNA7, CHRNA4/CHRNB2, CHRNA3/CHRNB4 and CHRNA3/CHRNB2.
* CHRNA4/CHRNB2 activates JAK2.
* JAK2 activates STAT3.
* STAT3 induces expression of IKBKE and CCND1.
* CHRNA7 activates ARRB2/ARRB1 and JAK2.
* ARRB2/ARRB1 activates SRC.
* SRC activates RAF1.
* RAF1 activates RB1.
* RB1 has lost its interaction with E2F1.
* E2F1 induces expression of XIAP, CDC6 and CDC25A.
* 4-(N-Nitrosomethylamino)-1-(3-pyridyl)-1-butanone activates CHRNA7, CHRNA4/CHRNB2, CHRNA3/CHRNB4 and CHRNA3/CHRNB2.
* N'-Nitrosonornicotine activates CHRNA7, CHRNA4/CHRNB2, CHRNA3/CHRNB4 and CHRNA3/CHRNB2.
* Calcium cation activates PIK3CD group (PIK3CD, PIK3CB, PIK3CA, PIK3R3, PIK3R1, PIK3R2) and HRAS group (HRAS, KRAS, NRAS, 132518481 [HRAS]).
* PIK3CD group activates Phosphatidylinositol-3,4,5-trisphosphate.
* Phosphatidylinositol-3,4,5-trisphosphate activates AKT3/AKT2/AKT1.
* AKT3/AKT2/AKT1 activates MTOR and NFKB1/RELA.
* HRAS group activates RAF1.
* RAF1 activates MAP2K1/MAP2K2 by phosphorylation.
* MAP2K1/MAP2K2 activates MAPK3/MAPK1 by phosphorylation.
* MAPK3/MAPK1 activates FOS, JUN, MYC and BCL2.
* Serotonin indirectly activates PRKCA/PRKCB/PRKCG.
* PRKCA/PRKCB/PRKCG activates RAF1.
* Bombesin indirectly activates PRKCA/PRKCB/PRKCG.
* L-Adrenaline activates ADRB1/ADRB2/ADRB3.
* ADRB1/ADRB2/ADRB3 activates GNAS/132505630 [GNAS] and GNAI3/GNAI1/GNAI2.
* GNAI3/GNAI1/GNAI2 activates PIK3CD group.
* AKT3/AKT2/AKT1 inhibits BAD by phosphorylation.
* GNAS/132505630 [GNAS] activates ADCY1 group (ADCY1, ADCY2, ADCY3, ADCY4, ADCY5, ADCY6, ADCY7, ADCY8, ADCY9).
* ADCY1 group activates 3',5'-Cyclic AMP.
* 3',5'-Cyclic AMP activates PRKACB/PRKACA.
* PRKACB/PRKACA activates CREB1 group (CREB1, ATF2, ATF4, CREB3L4, CREB3L3, CREB3, CREB3L2, CREB3L1, CREB5, ATF6B) by phosphorylation.
* L-Noradrenaline activates ADRB1/ADRB2/ADRB3.
* Nicotine activates ADRB1/ADRB2/ADRB3 and CHRNA9.
* CHRNA9 activates PIK3CD group.
* PIK3CD group activates RPS6KA3 group (RPS6KA3, RPS6KA6, RPS6KA1, RPS6KA2).
* AKT3/AKT2/AKT1 activates ESR2/132530542 [ESR1] by phosphorylation.
* RPS6KA3 group activates ESR2/132530542 [ESR1].
* 4-(N-Nitrosomethylamino)-1-(3-pyridyl)-1-butanone activates ADRB1/ADRB2/ADRB3 and CHRNA9.
* Bisphenol A activates ESR2/132530542 [ESR1].
* ESR2/132530542 [ESR1] activates SRC.
* SRC activates HRAS group.
* MAPK3/MAPK1 activates ESR2/132530542 [ESR1] by phosphorylation.
* Estradiol-17beta activates ESR2/132530542 [ESR1].
* Bisphenol A activates EGFR.
* EGFR activates GRB2.
* GRB2 activates SOS2/SOS1.
* SOS2/SOS1 activates HRAS group.
* The complex of VDR/FOS/JUN + ESR2/132530542 [ESR1] induces expression of CHRNA9 and CCND3.
* Arsenite/Sodium arsenite activates EGFR.
* EGFR activates PIK3CD group.
* AKT3/AKT2/AKT1 indirectly activates MTOR.
* MTOR inhibits EIF4EBP1 by phosphorylation.
* MTOR activates RPS6KB1/RPS6KB2 by phosphorylation.
* Progesterone activates PAQR7/PAQR8/PAQR5, PGR and AR.
* PAQR7/PAQR8/PAQR5 activates PIK3CD group.
* Medroxyprogesterone acetate activates PAQR7/PAQR8/PAQR5, the complex of PGR + SRC, PGR and AR.
* The complex of PGR + SRC activates PIK3CD group and GRB2.
* PGR induces expression of CCND1, TNFSF11, STAT5A/STAT5B, BCL6, KLF5, KLF4, WNT1, NOTCH2 and JAG1.
* ESR2/132530542 [ESR1] induces expression of EGF, FGF8 group (FGF8, FGF9, FGF20, FGF16, FGF10, FGF22, FGF18, FGF5, FGF7, FGF17, FGF3, FGF4, FGF6) and DLL3/DLL4/DLL1.
* 2,3,7,8-Tetrachlorodibenzodioxin activates AHR.
* Benzo[a]pyrene activates AHR.
* Hexachlorobenzene activates AHR.
* 3,3',4,4',5-Pentachlorobiphenyl activates AHR.
* DDT activates NR1I3.
* The complex of AHR + ARNT induces expression of 132523245 [CYP1A1], 132531397 [CYP1B1] and EPHX1 group (EPHX1, EPHX2, EPHX3, EPHX4).
* Bis(2-ethylhexyl)phthalate activates PPARA.
* Di(2-ethylhexyl) adipate activates PPARA.
* Nafenopin activates PPARA.
* Clofibrate activates PPARA.
* Phenobarbital activates NR1I3.
* Gemfibrozil activates PPARA.
* Trichloroacetate activates PPARA.
* The complex of NR1I3 + RXRA/RXRB/RXRG induces expression of 132505416 [CYP3A] and 132523245 [CYP1A1]/132531970 [CYP1A2].
* PPARA binds RXRA/RXRB/RXRG.

Genes:
* PIK3CD (132515254): phosphatidylinositol-4,5-bisphosphate 3-kinase catalytic subunit alpha/beta/delta [K00922; EC 2.7.1.153]
* PIK3CB (132520904): phosphatidylinositol-4,5-bisphosphate 3-kinase catalytic subunit alpha/beta/delta [K00922; EC 2.7.1.153]
* PIK3CA (132521007): phosphatidylinositol-4,5-bisphosphate 3-kinase catalytic subunit alpha/beta/delta [K00922; EC 2.7.1.153]
* EPHX1 (132508078): microsomal epoxide hydrolase [K01253; EC 3.3.2.9]
* BAD (132525683): Bcl-2-antagonist of cell death [K02158]
* BCL2 (132532330): (RefSeq) apoptosis regulator Bcl-2 isoform X1 [K02161]
* CDC6 (132510936): cell division control protein 6 [K02213]
* NFKB1 (132519670): nuclear factor NF-kappa-B p105 subunit [K02580]
* PIK3R3 (132514819): phosphoinositide-3-kinase regulatory subunit alpha/beta/delta [K02649]
* PIK3R1 (132516864): phosphoinositide-3-kinase regulatory subunit alpha/beta/delta [K02649]
* PIK3R2 (132517475): phosphoinositide-3-kinase regulatory subunit alpha/beta/delta [K02649]
* PRKCA (132511773): classical protein kinase C alpha type [K02677; EC 2.7.11.13]
* 132518481: GTPase HRas [K02833]
* HRAS (132525489): GTPase HRas [K02833]
* SOS2 (132516433): son of sevenless [K03099]
* SOS1 (132531041): son of sevenless [K03099]
* WNT1 (132529632): wingless-type MMTV integration site family, member 1 [K03209]
* 132518170: LOW QUALITY PROTEIN: heat shock protein HSP 90-beta-like [K04079]
* 132523792: heat shock protein HSP 90-beta-like [K04079]
* HSP90AA1 (132525598): (RefSeq) heat shock protein HSP 90-alpha [K04079]
* HSP90AB1 (132527381): (RefSeq) heat shock protein HSP 90-beta [K04079]
* ADRB1 (132507098): adrenergic receptor beta-1 [K04141]
* ADRB2 (132517193): adrenergic receptor beta-2 [K04142]
* ADRB3 (132512791): adrenergic receptor beta-3 [K04143]
* CACNA1A (132517550): voltage-dependent calcium channel P/Q type alpha-1A [K04344]
* PRKACB (132514668): protein kinase A [K04345; EC 2.7.11.11]
* PRKACA (132517583): protein kinase A [K04345; EC 2.7.11.11]
* EGF (132519463): epidermal growth factor [K04357]
* FGF8 (132507133): fibroblast growth factor [K04358]
* FGF9 (132508875): fibroblast growth factor [K04358]
* FGF20 (132512705): fibroblast growth factor [K04358]
* FGF16 (132513636): fibroblast growth factor [K04358]
* FGF10 (132518041): fibroblast growth factor [K04358]
* FGF22 (132518499): fibroblast growth factor [K04358]
* FGF18 (132518588): fibroblast growth factor [K04358]
* FGF5 (132519267): fibroblast growth factor [K04358]
* FGF7 (132520875): fibroblast growth factor [K04358]
* FGF17 (132523011): fibroblast growth factor [K04358]
* FGF3 (132526587): fibroblast growth factor [K04358]
* FGF4 (132526588): fibroblast growth factor [K04358]
* FGF6 (132530069): fibroblast growth factor [K04358]
* EGFR (132524903): epidermal growth factor receptor [K04361; EC 2.7.10.1]
* GRB2 (132511727): growth factor receptor-bound protein 2 [K04364]
* RAF1 (132526780): RAF proto-oncogene serine/threonine-protein kinase [K04366; EC 2.7.11.1]
* MAP2K1 (132522244): mitogen-activated protein kinase kinase 1 [K04368; EC 2.7.12.2]
* MAP2K2 (132517752): mitogen-activated protein kinase kinase 2 [K04369; EC 2.7.12.2]
* MAPK3 (132504703): mitogen-activated protein kinase 1/3 [K04371; EC 2.7.11.24]
* MAPK1 (132532361): mitogen-activated protein kinase 1/3 [K04371; EC 2.7.11.24]
* RPS6KA3 (132512855): ribosomal protein S6 kinase alpha-1/2/3/6 [K04373; EC 2.7.11.1]
* RPS6KA6 (132512998): ribosomal protein S6 kinase alpha-1/2/3/6 [K04373; EC 2.7.11.1]
* RPS6KA1 (132515073): ribosomal protein S6 kinase alpha-1/2/3/6 [K04373; EC 2.7.11.1]
* RPS6KA2 (132530835): ribosomal protein S6 kinase alpha-1/2/3/6 [K04373; EC 2.7.11.1]
* ATF4 (132529576): cyclic AMP-dependent transcription factor ATF-4 [K04374]
* MYC (132507886): Myc proto-oncogene protein [K04377]
* FOS (132511387): proto-oncogene protein c-fos [K04379]
* ARRB2 (132510729): beta-arrestin [K04439]
* ARRB1 (132526155): beta-arrestin [K04439]
* JAK2 (132523624): Janus kinase 2 [K04447; EC 2.7.10.2]
* JUN (132514741): transcription factor AP-1 [K04448]
* ATF2 (132522285): cyclic AMP-dependent transcription factor ATF-2 [K04450]
* AKT3 (132508501): RAC serine/threonine-protein kinase [K04456; EC 2.7.11.1]
* AKT2 (132510312): RAC serine/threonine-protein kinase [K04456; EC 2.7.11.1]
* AKT1 (132520052): RAC serine/threonine-protein kinase [K04456; EC 2.7.11.1]
* CCND1 (132525539): G1/S-specific cyclin-D1 [K04503]
* GNAI3 (132514550): guanine nucleotide-binding protein G(i) subunit alpha [K04630]
* GNAI1 (132524791): guanine nucleotide-binding protein G(i) subunit alpha [K04630]
* GNAI2 (132526992): guanine nucleotide-binding protein G(i) subunit alpha [K04630]
* 132505630: guanine nucleotide-binding protein G(s) subunit alpha [K04632]
* GNAS (132506025): guanine nucleotide-binding protein G(s) subunit alpha [K04632]
* RPS6KB1 (132511685): ribosomal protein S6 kinase beta [K04688; EC 2.7.11.1]
* RPS6KB2 (132525571): ribosomal protein S6 kinase beta [K04688; EC 2.7.11.1]
* STAT3 (132511749): signal transducer and activator of transcription 3 [K04692]
* XIAP (132514066): E3 ubiquitin-protein ligase XIAP [K04725; EC 2.3.2.27]
* RELA (132525632): transcription factor p65 [K04735]
* CHRNA3 (132523590): nicotinic acetylcholine receptor alpha-3 [K04805]
* CHRNA4 (132505046): nicotinic acetylcholine receptor alpha-4 [K04806]
* CHRNA7 (132532111): nicotinic acetylcholine receptor alpha-7 [K04809]
* CHRNA9 (132519371): nicotinic acetylcholine receptor alpha-9 [K04810]
* CHRNB2 (132513239): nicotinic acetylcholine receptor beta-2 [K04813]
* CHRNB4 (132532092): nicotinic acetylcholine receptor beta-4 [K04815]
* CACNA1B (132522702): voltage-dependent calcium channel N type alpha-1B [K04849]
* CACNA1C (132528583): voltage-dependent calcium channel L type alpha-1C [K04850]
* CACNA1D (132526913): voltage-dependent calcium channel L type alpha-1D [K04851]
* CACNA1F (132512871): voltage-dependent calcium channel L type alpha-1F [K04853]
* CACNA1S (132507290): voltage-dependent calcium channel L type alpha-1S [K04857]
* VEGFA (132527905): vascular endothelial growth factor A [K05448]
* TNFSF11 (132508896): tumor necrosis factor ligand superfamily member 11 [K05473]
* SRC (132504717): tyrosine-protein kinase Src [K05704; EC 2.7.10.2]
* CREB1 (132522135): cyclic AMP-responsive element-binding protein 1 [K05870]
* DLL3 (132509311): delta [K06051]
* DLL4 (132519580): delta [K06051]
* DLL1 (132530688): delta [K06051]
* JAG1 (132506146): jagged-1 [K06052]
* RB1 (132508903): (RefSeq) retinoblastoma-associated protein isoform X1 [K06618]
* CDC25A (132527059): (RefSeq) M-phase inducer phosphatase 1 isoform X1 [K06645; EC 3.1.3.48]
* MTOR (132515236): serine/threonine-protein kinase mTOR [K07203; EC 2.7.11.1]
* EIF4EBP1 (132512663): eukaryotic translation initiation factor 4E binding protein 1 [K07205]
* IKBKE (132509251): inhibitor of nuclear factor kappa-B kinase subunit epsilon [K07211; EC 2.7.11.10]
* PPARA (132529889): peroxisome proliferator-activated receptor alpha [K07294]
* 132523245: cytochrome P450 family 1 subfamily A1 [K07408; EC 1.14.14.1]
* 132531970: cytochrome P450 family 1 subfamily A2 [K07409; EC 1.14.14.1]
* 132531397: cytochrome P450 family 1 subfamily B1 [K07410; EC 1.14.14.1]
* 132505416: cytochrome P450 family 3 subfamily A [K07424; EC 1.14.14.1]
* KRAS (132529771): GTPase KRas [K07827]
* NRAS (132514489): GTPase NRas [K07828]
* ADCY1 (132524394): adenylate cyclase 1 [K08041; EC 4.6.1.1]
* ADCY2 (132518802): adenylate cyclase 2 [K08042; EC 4.6.1.1]
* ADCY3 (132531722): adenylate cyclase 3 [K08043; EC 4.6.1.1]
* ADCY4 (132517370): adenylate cyclase 4 [K08044; EC 4.6.1.1]
* ADCY5 (132521144): adenylate cyclase 5 [K08045; EC 4.6.1.1]
* ADCY6 (132529628): adenylate cyclase 6 [K08046; EC 4.6.1.1]
* ADCY7 (132509861): adenylate cyclase 7 [K08047; EC 4.6.1.1]
* ADCY8 (132507816): adenylate cyclase 8 [K08048; EC 4.6.1.1]
* ADCY9 (132504928): adenylate cyclase 9 [K08049; EC 4.6.1.1]
* RXRA (132523236): retinoid X receptor alpha [K08524]
* RXRB (132527223): retinoid X receptor beta [K08525]
* RXRG (132515868): retinoid X receptor gamma [K08526]
* VDR (132529640): (RefSeq) vitamin D3 receptor isoform X1 [K08539]
* NR1I3 (132511462): constitutive androstane receptor [K08541]
* 132530542: estrogen receptor alpha [K08550]
* ESR2 (132515292): estrogen receptor beta [K08551]
* PGR (132526251): progesterone receptor [K08556]
* AR (132513246): androgen receptor [K08557]
* EPHX2 (132523887): (RefSeq) bifunctional epoxide hydrolase 2 isoform X1 [K08726; EC 3.3.2.10, 3.1.3.76]
* CREB5 (132524672): cyclic AMP-responsive element-binding protein 5 [K09047]
* CREB3L4 (132513521): cyclic AMP-responsive element-binding protein 3 [K09048]
* CREB3L3 (132517751): cyclic AMP-responsive element-binding protein 3 [K09048]
* CREB3 (132523542): cyclic AMP-responsive element-binding protein 3 [K09048]
* CREB3L2 (132524536): cyclic AMP-responsive element-binding protein 3 [K09048]
* CREB3L1 (132525177): cyclic AMP-responsive element-binding protein 3 [K09048]
* ATF6B (132527454): cyclic AMP-dependent transcription factor ATF-6 beta [K09049]
* AHR (132524756): aryl hydrocarbon receptor [K09093]
* ARNT (132514395): aryl hydrocarbon receptor nuclear translocator [K09097]
* KLF5 (132508760): krueppel-like factor 5 [K09206]
* 132504395: heat shock protein 90kDa beta [K09487]
* HSP90B1 (132528637): heat shock protein 90kDa beta [K09487]
* CCND3 (132527331): G1/S-specific cyclin-D3 [K10152]
* STAT5A (132510667): signal transducer and activator of transcription 5A [K11223]
* STAT5B (132511567): signal transducer and activator of transcription 5B [K11224]
* KPNB1 (132510704): importin subunit beta-1 [K14293]
* KPNA6 (132515004): importin subunit alpha-6/7 [K15042]
* KPNA5 (132530246): importin subunit alpha-6/7 [K15042]
* 132505190: LOW QUALITY PROTEIN: importin subunit alpha-1-like [K15043]
* KPNA7 (132506005): importin subunit alpha-8 isoform X1 [K15043]
* BCL6 (132521074): B-cell lymphoma 6 protein [K15618]
* PTGES3 (132529950): cytosolic prostaglandin-E synthase [K15730; EC 5.3.99.3]
* E2F1 (132505876): transcription factor E2F1 [K17454]
* AIPL1 (132511262): AH receptor-interacting protein [K17767]
* AIP (132525567): AH receptor-interacting protein [K17767]
* KLF4 (132523460): krueppel-like factor 4 [K17846]
* FGF2 (132520018): fibroblast growth factor 2 [K18497]
* PRKCB (132504690): classical protein kinase C beta type [K19662; EC 2.7.11.13]
* PRKCG (132509757): classical protein kinase C gamma type [K19663; EC 2.7.11.13]
* NOTCH2 (132514460): Notch 2 [K20994]
* EPHX3 (132517410): epoxide hydrolase 3 [K22368; EC 3.3.2.10]
* EPHX4 (132516081): epoxide hydrolase 4 [K22369; EC 3.3.-.-]
* KPNA3 (132508614): importin subunit alpha-4/3 [K23583]
* KPNA4 (132520975): importin subunit alpha-4/3 [K23583]
* KPNA1 (132521160): importin subunit alpha-5 [K23940]
* PAQR7 (132515090): membrane progestin receptor alpha [K25039]
* PAQR8 (132527428): membrane progestin receptor beta [K25040]
* PAQR5 (132522590): membrane progestin receptor gamma [K25041]

The pathway described above: Chemical carcinogenesis - receptor activation - Lagenorhynchus albirostris (white-beaked dolphin)
KEGG pathway lalb05207
Class: Human Diseases > Cancer: overview

Carcinogenesis is a multistage process that consists of initiation, promotion, and progression stages. Chemicals or environmental factors may act at any of these stages to induce and/or enhance the carcinogenic process. Based on their mode-of-action, carcinogens can be classified as genotoxic or non-genotoxic. Genotoxic agent begins their action at the deoxyribonucleic acid (DNA) level, causing DNA damage through several mechanisms. Non-genotoxic carcinogens are chemicals that cause the development of tumors through multiple non-genotoxic events and epigenetic alterations without direct interaction with DNA. One non-genotoxic mechanism involves receptor activation. Biological mechanisms involving receptor activation fall into two broad categories: (i) those that involve cell surface receptors and some intracellular receptors that activate signal transduction pathways, resulting in biological responses, including gene transcription, and (ii) those that involve intracellular receptors that translocate into the nucleus and act as transcription factors regulating gene expression. Both classes of receptors can be involved in mechanisms of carcinogenesis.
